A KEGG organism pathway
Organism: Anaeromyxobacter paludicola (Prokaryotes > Bacteria > Myxococcota > Anaeromyxobacter)
Derived from the reference map by orthology, which does not show that the pathway is active here.

Reaction sequence 1 (genes listed for only part of it)
(1) Pyruvate => (R)-2-Methylmalate. Reaction R07399. No gene is listed for this step.
(2) (R)-2-Methylmalate <=> 2-Methylmaleate. (R)-2-Methylmalate <=> 2-Methylmaleate + H2O (R03896, EC 4.2.1.35). Catalysed by 3-isopropylmalate/(R)-2-methylmalate dehydratase large subunit: leuC (AMPC_05550); 3-isopropylmalate/(R)-2-methylmalate dehydratase small subunit: leuD (AMPC_05560).
(3) 2-Methylmaleate <=> D-erythro-3-Methylmalate. 2-Methylmaleate + H2O <=> D-erythro-3-Methylmalate (R03898, EC 4.2.1.35). Catalysed by 3-isopropylmalate/(R)-2-methylmalate dehydratase large subunit: leuC; 3-isopropylmalate/(R)-2-methylmalate dehydratase small subunit: leuD.
(4) D-erythro-3-Methylmalate <=> 2-Oxobutanoate. 2-Oxobutanoate + CO2 + NADH + H+ <=> D-erythro-3-Methylmalate + NAD+ (R00994, EC 1.1.1.85). Catalysed by 3-isopropylmalate dehydrogenase: leuB (AMPC_05570), AMPC_28680.

Further reactions
- Pyruvate => (S)-2-Acetolactate. (S)-2-Acetolactate + CO2 <=> 2 Pyruvate (R00226, EC 2.2.1.6). Catalysed by acetolactate synthase I/II/III large subunit: AMPC_02800, AMPC_02860, ilvB_1 (AMPC_05580); acetolactate synthase I/III small subunit: ilvH (AMPC_05590).
- Itaconate <=> Itaconyl-CoA. ATP + Itaconate + CoA <=> ADP + Orthophosphate + Itaconyl-CoA (R02404, EC 6.2.1.5). Catalysed by succinyl-CoA synthetase alpha subunit: sucD (AMPC_08430); succinyl-CoA synthetase beta subunit: sucC (AMPC_08440).

Compounds on the reference map, across all species
Pyruvate; Acetyl-CoA; L-Glutamate; 2-Oxoglutarate; Acetate; Glyoxylate; Propanoyl-CoA; 2-Oxobutanoate; cis-Aconitate; Itaconate; Itaconyl-CoA; 4-Methylene-L-glutamate; (R)-Acetoin; (3S)-Citramalyl-CoA; 4-Methylene-L-glutamine; Mesaconate; 2-Methylmaleate; trans-Aconitate; (R)-2-Methylmalate; (S)-2-Methylmalate; 2-Hydroxyglutarate; Propanoyl phosphate; L-threo-3-Methylaspartate; (S)-2-Acetolactate; L-erythro-3-Methylmalyl-CoA; 2-Methylfumaryl-CoA; L-threo-3-Methylmalate; Methyloxaloacetate; D-threo-3-Methylmalate; D-erythro-3-Methylmalate; Parapyruvate; 4-Hydroxy-4-methylglutamate; 4-Methylene-2-oxoglutarate; 4-Methyl-L-glutamate; 2-Hydroxyparaconate

This pathway is C5-Branched dibasic acid metabolism - Anaeromyxobacter paludicola.
KEGG pathway apau00660
Class: Metabolism > Carbohydrate metabolism

Related pathways
- Glycolysis / Gluconeogenesis; Citrate cycle (TCA cycle); Alanine, aspartate and glutamate metabolism; Valine, leucine and isoleucine biosynthesis; Pyruvate metabolism; Propanoate metabolism; Nicotinate and nicotinamide metabolism
